A KEGG organism pathway
Organism: Cucurbita moschata (crookneck pumpkin) (Eukaryotes > Plants > Eudicots > Cucumber family)
The steps and any description are KEGG's general ones. This genome's genes are matched to them by orthology.

## Reaction sequence 1
1. Uracil <=> 5,6-Dihydrouracil. 5,6-Dihydrouracil + NADP+ <=> Uracil + NADPH + H+ (R00978, EC 1.3.1.2). Catalysed by dihydropyrimidine dehydrogenase (NADP+): 111457127, 111431318.
2. 5,6-Dihydrouracil <=> 3-Ureidopropionate. 5,6-Dihydrouracil + H2O <=> 3-Ureidopropionate (R02269, EC 3.5.2.2). Catalysed by dihydropyrimidinase: 111459263.
3. 3-Ureidopropionate <=> beta-Alanine. 3-Ureidopropionate + H2O <=> beta-Alanine + CO2 + Ammonia (R00905, EC 3.5.1.6). Catalysed by beta-ureidopropionase: 111434483, 111434489, 111455342.
4. New starting compound: Thymine => (R)-5,6-Dihydrothymine. (R)-5,6-Dihydrothymine + NADP+ <=> Thymine + NADPH + H+ (R01415, EC 1.3.1.2). Catalysed by dihydropyrimidine dehydrogenase (NADP+): 111457127, 111431318.
5. (R)-5,6-Dihydrothymine => (R)-3-Ureidoisobutyrate. (R)-5,6-Dihydrothymine + H2O <=> (R)-3-Ureidoisobutyrate (R03055, EC 3.5.2.2). Catalysed by dihydropyrimidinase: 111459263.
6. (R)-3-Ureidoisobutyrate => (R)-3-Amino-2-methylpropanoate. (R)-3-Ureidoisobutyrate + H2O <=> (R)-3-Amino-2-methylpropanoate + CO2 + Ammonia (R04666, EC 3.5.1.6). Catalysed by beta-ureidopropionase: 111434483, 111434489, 111455342.

## Reaction sequence 2
1. Propanoyl-CoA <=> Propenoyl-CoA. Propanoyl-CoA + Oxygen <=> Propenoyl-CoA + Hydrogen peroxide (R12356, EC 1.3.3.6). Catalysed by acyl-CoA oxidase: 111459236, 111435934, 111430399, 111451109, 111441670.
2. Propenoyl-CoA <=> 3-Hydroxypropionyl-CoA. 3-Hydroxypropionyl-CoA <=> Propenoyl-CoA + H2O (R03045, EC 4.2.1.17). Catalysed by enoyl-CoA hydratase: 111460389.
3. 3-Hydroxypropionyl-CoA <=> 3-Hydroxypropanoate. 3-Hydroxypropanoate + CoA <=> 3-Hydroxypropionyl-CoA + H2O (R03158, EC 3.1.2.4). Catalysed by 3-hydroxyisobutyryl-CoA hydrolase: 111450442, 111446730, 111445940, 111461711, 111444433, 111432080, 111460854.
4. 3-Hydroxypropanoate <=> 3-Oxopropanoate. 3-Hydroxypropanoate + NAD+ <=> 3-Oxopropanoate + NADH + H+ (R01608, EC 1.1.1.59). Catalysed by 3-hydroxyisobutyrate/3-hydroxypropionate dehydrogenase: 111434338.
5. 3-Oxopropanoate => Acetyl-CoA. 3-Oxopropanoate + CoA + NAD+ <=> Acetyl-CoA + CO2 + NADH + H+ (R00705, EC 1.2.1.18, 1.2.1.27). Catalysed by malonate-semialdehyde dehydrogenase (acetylating) / methylmalonate-semialdehyde dehydrogenase: 111453599, 111434633. Alternatively: 3-Oxopropanoate + CoA + NADP+ <=> Acetyl-CoA + CO2 + NADPH + H+ (R00706, EC 1.2.1.18). Catalysed by malonate-semialdehyde dehydrogenase (acetylating) / methylmalonate-semialdehyde dehydrogenase: 111453599, 111434633.

## Further reactions
  beta-Alanine => Pantothenate. ATP + (R)-Pantoate + beta-Alanine <=> AMP + Diphosphate + Pantothenate (R02473, EC 6.3.2.1). Catalysed by pantoate--beta-alanine ligase: 111464073, 111437399.
  L-Aspartate => beta-Alanine. L-Aspartate <=> beta-Alanine + CO2 (R00489, EC 4.1.1.15). Catalysed by glutamate decarboxylase: 111444770, 111445635, 111445320, 111430884, 111452411, 111457631, 111463243.
  Malonyl-CoA => Acetyl-CoA. Malonyl-CoA <=> Acetyl-CoA + CO2 (R00233, EC 4.1.1.9). Catalysed by malonyl-CoA decarboxylase: 111433988.
  Spermine => Spermidine + 3-Aminopropanal. Spermine + Oxygen + H2O <=> Spermidine + 3-Aminopropanal + Hydrogen peroxide (R09076, EC 1.5.3.16, 1.5.3.17). Catalysed by spermine oxidase: 111450217; polyamine oxidase: 111461207, 111456636; polyamine oxidase: 111437612, 111445809, 111442764.
  3-Aminopropanal => beta-Alanine. 3-Aminopropanal + NAD+ + H2O <=> beta-Alanine + NADH + H+ (R00904, EC 1.2.1.3). Catalysed by aldehyde dehydrogenase (NAD+): 111435918, 111441222, 111459274, 111454450, 111462440, 111446767, 111442826, 111442827; aldehyde dehydrogenase family 7 member A1: 111455986.
  Spermidine => 1,3-Diaminopropane + 4-Aminobutyraldehyde. Spermidine + Oxygen + H2O <=> 1,3-Diaminopropane + 4-Aminobutyraldehyde + Hydrogen peroxide (R01914, EC 1.5.3.14). Catalysed by polyamine oxidase: 111461207, 111456636.
  4-Aminobutyraldehyde => 4-Aminobutanoate. 4-Aminobutyraldehyde + NAD+ + H2O <=> 4-Aminobutanoate + NADH + H+ (R02549, EC 1.2.1.3). Catalysed by aldehyde dehydrogenase (NAD+): 111435918, 111441222, 111459274, 111454450, 111462440, 111446767, 111442826, 111442827; aldehyde dehydrogenase family 7 member A1: 111455986.
  1,3-Diaminopropane => 3-Aminopropanal. 1,3-Diaminopropane + Oxygen + H2O <=> 3-Aminopropanal + Ammonia + Hydrogen peroxide (R03139, EC 1.4.3.21). Catalysed by primary-amine oxidase: 111460085, 111460086, 111429999, 111437912, 111459514, 111436910.
  Spermidine => 3-Aminopropanal. Spermidine + Oxygen + H2O <=> Putrescine + 3-Aminopropanal + Hydrogen peroxide (R09077, EC 1.5.3.17). Catalysed by polyamine oxidase: 111437612, 111445809, 111442764.

## Compounds on the reference map, across all species
Acetyl-CoA; L-Aspartate; Malonyl-CoA; beta-Alanine; Propanoyl-CoA; Uracil; L-Histidine; 3-Oxopropanoate; Spermidine; 4-Aminobutanoate; Malonate; Carnosine; 5,6-Dihydrouracil; 4-Aminobutyraldehyde; Spermine; Propynoate; Pantothenate; Propenoyl-CoA; 1,3-Diaminopropane; 3-Hydroxypropanoate; N-Acetyl-beta-alanine; beta-Alanyl-N(pi)-methyl-L-histidine; beta-Alanyl-CoA; 3-Ureidopropionate; D-4'-Phosphopantothenate; Quinolinate; beta-Alanyl-L-arginine; beta-Alanyl-L-lysine; 3-Aminopropanal; 3-Hydroxypropionyl-CoA; beta-Nitropropanoate; 3-Aminopropiononitrile

Name of this pathway: beta-Alanine metabolism - Cucurbita moschata (crookneck pumpkin)
KEGG pathway cmos00410
Class: Metabolism > Metabolism of other amino acids

## Modules complete in this genome
  Pyrimidine degradation, uracil => beta-alanine, thymine => 3-aminoisobutanoate (M00046)

## Related pathways
  Fatty acid biosynthesis; Pyrimidine metabolism; Alanine, aspartate and glutamate metabolism; Arginine and proline metabolism; Cyanoamino acid metabolism; Propanoate metabolism; Pantothenate and CoA biosynthesis
